MapMan bin: Cellular respiration > oxidative phosphorylation > ATP synthase complex > membrane MF0 subcomplex > subunit f
Species: Cucumis sativus
Database: MapMan bin assignment (MapMan store resource 536)
Identifier: 2.4.6.1.6
Parent bin: Cellular respiration > oxidative phosphorylation > ATP synthase complex > membrane MF0 subcomplex

Genes assigned to this bin (2):
- csav3_1g031860
- csav3_6g018930
